# Glycine, serine and threonine metabolism - Nocardia yamanashiensis
KEGG pathway nya00260
Organism: Nocardia yamanashiensis (Prokaryotes > Bacteria > Actinomycetota > Nocardia)
Projected from a reference pathway through KEGG orthologs, so not all of it need apply to this organism.
Class: Metabolism > Amino acid metabolism

[Threonine biosynthesis, aspartate => homoserine => threonine (module M00018, complete in this genome)]
(1) L-Aspartate => 4-Phospho-L-aspartate. ATP + L-Aspartate <=> ADP + 4-Phospho-L-aspartate (R00480, EC 2.7.2.4). Catalysed by aspartate kinase: LTV02_29955.
(2) 4-Phospho-L-aspartate => L-Aspartate 4-semialdehyde. L-Aspartate 4-semialdehyde + Orthophosphate + NADP+ <=> 4-Phospho-L-aspartate + NADPH + H+ (R02291, EC 1.2.1.11). Catalysed by aspartate-semialdehyde dehydrogenase: LTV02_29950.
(3) L-Aspartate 4-semialdehyde <=> L-Homoserine. L-Homoserine + NAD+ <=> L-Aspartate 4-semialdehyde + NADH + H+ (R01773, EC 1.1.1.3). Catalysed by homoserine dehydrogenase: LTV02_25420. Alternatively: L-Homoserine + NADP+ <=> L-Aspartate 4-semialdehyde + NADPH + H+ (R01775, EC 1.1.1.3). Catalysed by homoserine dehydrogenase: LTV02_25420.
(4) L-Homoserine => O-Phospho-L-homoserine. ATP + L-Homoserine <=> ADP + O-Phospho-L-homoserine (R01771, EC 2.7.1.39). Catalysed by homoserine kinase: thrB (LTV02_25410).
(5) O-Phospho-L-homoserine => L-Threonine. O-Phospho-L-homoserine + H2O <=> L-Threonine + Orthophosphate (R01466, EC 4.2.3.1). Catalysed by threonine synthase: thrC (LTV02_25415).

[Ectoine biosynthesis, aspartate => ectoine (module M00033, complete in this genome)]
(1) L-Aspartate => 4-Phospho-L-aspartate. Reaction R00480 (LTV02_29955), as in step 1 of module M00018.
(2) 4-Phospho-L-aspartate => L-Aspartate 4-semialdehyde. Reaction R02291 (LTV02_29950), as in step 2 of module M00018.
(3) L-Aspartate 4-semialdehyde => L-2,4-Diaminobutanoate. L-Glutamate + L-Aspartate 4-semialdehyde <=> 2-Oxoglutarate + L-2,4-Diaminobutanoate (R06977, EC 2.6.1.76). Catalysed by diaminobutyrate-2-oxoglutarate transaminase: ectB (LTV02_37755), ectB (LTV02_16835).
(4) L-2,4-Diaminobutanoate => N(gamma)-Acetyldiaminobutyrate. L-2,4-Diaminobutanoate + Acetyl-CoA <=> N(gamma)-Acetyldiaminobutyrate + CoA (R06978, EC 2.3.1.178). Catalysed by L-2,4-diaminobutyric acid acetyltransferase: ectA (LTV02_16840).
(5) N(gamma)-Acetyldiaminobutyrate => Ectoine. N(gamma)-Acetyldiaminobutyrate <=> H2O + Ectoine (R06979, EC 4.2.1.108). Catalysed by L-ectoine synthase: LTV02_16830.

[Betaine biosynthesis, choline => betaine (module M00555, complete in this genome)]
(1) Choline => Betaine aldehyde. Choline + Oxygen <=> Betaine aldehyde + Hydrogen peroxide (R01022, EC 1.1.3.17). Catalysed by choline oxidase: LTV02_18365.
(2) Betaine aldehyde => Betaine. Betaine aldehyde + NAD+ + H2O <=> Betaine + NADH + 2 H+ (R02565, EC 1.2.1.8). Catalysed by betaine-aldehyde dehydrogenase: LTV02_18375, LTV02_16910. Alternatively: Betaine aldehyde + NADP+ + H2O <=> Betaine + NADPH + 2 H+ (R02566, EC 1.2.1.8). Catalysed by betaine-aldehyde dehydrogenase: LTV02_18375, LTV02_16910. Alternatively: Betaine aldehyde + Oxygen + H2O <=> Betaine + Hydrogen peroxide (R08211, EC 1.1.3.17). Catalysed by choline oxidase: LTV02_18365.

[Serine biosynthesis, glycerate-3P => serine (module M00020, complete in this genome)]
(1) 3-Phospho-D-glycerate <=> 3-Phosphonooxypyruvate. 3-Phospho-D-glycerate + NAD+ <=> 3-Phosphonooxypyruvate + NADH + H+ (R01513, EC 1.1.1.95). Catalysed by D-3-phosphoglycerate dehydrogenase / 2-oxoglutarate reductase: serA (LTV02_00910).
(2) 3-Phosphonooxypyruvate <=> O-Phospho-L-serine. O-Phospho-L-serine + 2-Oxoglutarate <=> 3-Phosphonooxypyruvate + L-Glutamate (R04173, EC 2.6.1.52). Catalysed by phosphoserine aminotransferase: serC (LTV02_27895).
(3) O-Phospho-L-serine => L-Serine. O-Phospho-L-serine + H2O <=> L-Serine + Orthophosphate (R00582, EC 3.1.3.3). Catalysed by phosphoserine phosphatase: serB (LTV02_00075).

[Glycine cleavage system (module M00621, complete in this genome)]
(1) Glycine + Lipoylprotein <=> [Protein]-S8-aminomethyldihydrolipoyllysine + CO2 (R03425, EC 1.4.4.2). Catalysed by glycine cleavage system P protein (glycine dehydrogenase): gcvP (LTV02_14315).
(2) [Protein]-S8-aminomethyldihydrolipoyllysine + Tetrahydrofolate <=> Dihydrolipoylprotein + 5,10-Methylenetetrahydrofolate + Ammonia (R04125, EC 2.1.2.10). Catalysed by glycine cleavage system T protein (aminomethyltransferase): gcvT (LTV02_33925).
(3) Dihydrolipoylprotein => Lipoylprotein. Dihydrolipoylprotein + NAD+ <=> Lipoylprotein + NADH + H+ (R03815, EC 1.8.1.4). Catalysed by dihydrolipoyl dehydrogenase: lpdA (LTV02_25175).
(4) From the substrate of step 2: Glycine + Tetrahydrofolate => Ammonia + 5,10-Methylenetetrahydrofolate. Glycine + Tetrahydrofolate + NAD+ <=> 5,10-Methylenetetrahydrofolate + Ammonia + CO2 + NADH + H+ (R01221, EC 1.4.1.27). Catalysed by glycine cleavage system P protein (glycine dehydrogenase): gcvP; dihydrolipoyl dehydrogenase: lpdA; glycine cleavage system T protein (aminomethyltransferase): gcvT; glycine cleavage system H protein: gcvH (LTV02_14340).

[Betaine degradation, bacteria, betaine => pyruvate (module M00975, partly present)]
(1) Betaine => N,N-Dimethylglycine. Reaction R13016. No gene is listed for this step.
(2) N,N-Dimethylglycine => Sarcosine. N,N-Dimethylglycine + Tetrahydrofolate + Oxygen <=> Sarcosine + 5,10-Methylenetetrahydrofolate + Hydrogen peroxide (R01564, EC 1.5.3.10). Catalysed by dimethylglycine oxidase: LTV02_18390.
(3) Sarcosine => Glycine. Sarcosine + H2O + Oxygen <=> Glycine + Formaldehyde + Hydrogen peroxide (R00610, EC 1.5.3.1). Catalysed by sarcosine oxidase: solA (LTV02_18385).
(4) Glycine <=> L-Serine. 5,10-Methylenetetrahydrofolate + Glycine + H2O <=> Tetrahydrofolate + L-Serine (R00945, EC 2.1.2.1). Catalysed by glycine hydroxymethyltransferase: LTV02_21700.
(5) L-Serine => Pyruvate. L-Serine <=> Pyruvate + Ammonia (R00220, EC 4.3.1.19). Catalysed by threonine dehydratase: ilvA (LTV02_34850), ilvA (LTV02_35870), LTV02_37975, LTV02_04680.

[Further reactions]
* L-Serine + L-Homocysteine => L-Cystathionine. L-Serine + L-Homocysteine <=> L-Cystathionine + H2O (R01290, EC 4.2.1.22). Catalysed by cystathionine beta-synthase: LTV02_21945, LTV02_29485, LTV02_22430.
* Ectoine => 5-Hydroxyectoine. Ectoine + 2-Oxoglutarate + Oxygen <=> 5-Hydroxyectoine + Succinate + CO2 (R08050, EC 1.14.11.55). Catalysed by ectoine hydroxylase: thpD (LTV02_16825).
* Aminoacetone => Methylglyoxal. Aminoacetone + H2O + Oxygen <=> Methylglyoxal + Ammonia + Hydrogen peroxide (R02529, EC 1.4.3.21, 1.4.3.4). Catalysed by monoamine oxidase: LTV02_03890, LTV02_16285, LTV02_16425, LTV02_19880; primary-amine oxidase: LTV02_08655.
* L-Threonine => 2-Oxobutanoate. L-Threonine <=> 2-Oxobutanoate + Ammonia (R00996, EC 4.3.1.19). Catalysed by threonine dehydratase: ilvA, LTV02_37975, LTV02_04680.
* L-Serine => L-Cysteine. L-Serine + Hydrogen sulfide <=> L-Cysteine + H2O (R00891, EC 4.2.1.22). Catalysed by cystathionine beta-synthase: LTV02_21945, LTV02_29485, LTV02_22430.
* L-Serine => L-Tryptophan. L-Serine + Indoleglycerol phosphate <=> L-Tryptophan + D-Glyceraldehyde 3-phosphate + H2O (R02722, EC 4.2.1.20). Catalysed by tryptophan synthase alpha chain: trpA (LTV02_35155), trpA (LTV02_02725); tryptophan synthase beta chain: trpB (LTV02_35150), trpB (LTV02_02730).
* D-Glycerate => 2-Phospho-D-glycerate. D-Glycerate + ATP <=> 2-Phospho-D-glycerate + ADP (R08572, EC 2.7.1.165). Catalysed by glycerate 2-kinase: LTV02_05145, LTV02_32605.
* 2-Phospho-D-glycerate <=> 3-Phospho-D-glycerate (R01518, EC 5.4.2.11). Catalysed by 2,3-bisphosphoglycerate-dependent phosphoglycerate mutase: LTV02_24745.

[Modules complete in this genome]
* Serine biosynthesis, glycerate-3P => serine (M00020)
* Ectoine biosynthesis, aspartate => ectoine (M00033)
* Threonine biosynthesis, aspartate => homoserine => threonine (M00018)
* Betaine biosynthesis, choline => betaine (M00555)
* Glycine cleavage system (M00621)
